Histidine metabolism in Brevibacillus thermoruber 423
Subsystem of EMBL GEMs Brevibacillus thermoruber 423, a genome-scale metabolic model of Brevibacillus thermoruber 423. It holds 9 reactions and 9 genes.
The model file names no subsystems; reactions are grouped by the subsystem or pathway that their identifiers have in BiGG, VMH, KEGG or MetaCyc, so a group may be only a fragment of its pathway.

- H2O + L-Histidinol phosphate => L-Histidinol + Phosphate in the cytosol. Histidinol-phosphatase (EC 3.1.3.15), encoded by WP_029098651.1.
- H2O + L-Histidinol + 2 NAD+ => 3 H+ + L-Histidine + 2 NADH in the cytosol. Histidinol dehydrogenase (EC 1.1.1.23), encoded by WP_029100245.1.
- L-Histidine => Ammonium + Urocanate in the cytosol. Histidase r (EC 4.3.1.3), encoded by WP_029099281.1.
- H2O + Urocanate => 4-Imidazolone-5-propanoate in the cytosol. Urocanase (EC 4.2.1.49), encoded by WP_029100749.1.
- H2O + 4-Imidazolone-5-propanoate => H+ + N-Formimidoyl-L-glutamate in the cytosol. Imidazolonepropionase (EC 3.5.2.7), encoded by WP_029100748.1.
- 1-(5-Phosphoribosyl)-5-[(5-phosphoribosylamino)methylideneamino]imidazole-4-carboxamide <=> 5-[(5-phospho-1-deoxyribulos-1-ylamino)methylideneamino]-1-(5-phosphoribosyl)imidazole-4-carboxamide in the cytosol. 1-(5-phosphoribosyl)-5-[(5-phosphoribosylamino)methylideneamino)imidazole-4-carboxamide isomerase (EC 5.3.1.16), encoded by WP_029100242.1.
- ATP + Alpha-D-Ribose 5-phosphate <=> AMP + H+ + 5-Phospho-alpha-D-ribose 1-diphosphate in the cytosol. Phosphoribosylpyrophosphate synthetase (EC 2.7.6.1), encoded by WP_029098028.1.
- ATP + 5-Phospho-alpha-D-ribose 1-diphosphate => Diphosphate + 1-(5-Phosphoribosyl)-ATP in the cytosol. ATP phosphoribosyltransferase (EC 2.4.2.17), encoded by WP_029100246.1.
- H2O + 1-(5-Phosphoribosyl)-ATP => H+ + Diphosphate + 1-(5-Phosphoribosyl)-AMP in the cytosol. Phosphoribosyl-ATP pyrophosphatase (EC 3.6.1.31), encoded by WP_029100240.1.